Inositol phosphate metabolism - Mitsuaria sp. 7
KEGG pathway miu00562
Organism: Mitsuaria sp. 7 (Prokaryotes > Bacteria > Betaproteobacteria > Roseateles)
Genes are placed on KEGG's reference pathway by orthology. The organism may not use every step.
Class: Metabolism > Carbohydrate metabolism

Reactions
  1D-myo-Inositol 3-phosphate => myo-Inositol. 1D-myo-Inositol 3-phosphate + H2O <=> myo-Inositol + Orthophosphate (R01187, EC 3.1.3.25). Catalysed by myo-inositol-1(or 4)-monophosphatase: ABE85_03410, ABE85_14540.
  1-Phosphatidyl-D-myo-inositol => Inositol 1-phosphate. 1-Phosphatidyl-D-myo-inositol + H2O <=> Inositol 1-phosphate + 1,2-Diacyl-sn-glycerol (R03332, EC 3.1.4.3). Catalysed by phospholipase C: ABE85_24185.
  Inositol 1-phosphate => myo-Inositol. Inositol 1-phosphate + H2O <=> myo-Inositol + Orthophosphate (R01185, EC 3.1.3.25). Catalysed by myo-inositol-1(or 4)-monophosphatase: ABE85_03410, ABE85_14540.
  3-Oxopropanoate => Acetyl-CoA. 3-Oxopropanoate + CoA + NAD+ <=> Acetyl-CoA + CO2 + NADH + H+ (R00705, EC 1.2.1.18, 1.2.1.27). Catalysed by malonate-semialdehyde dehydrogenase (acetylating) / methylmalonate-semialdehyde dehydrogenase: ABE85_19280, ABE85_22095.
  3-Oxopropanoate => Acetyl-CoA. 3-Oxopropanoate + CoA + NADP+ <=> Acetyl-CoA + CO2 + NADPH + H+ (R00706, EC 1.2.1.18). Catalysed by malonate-semialdehyde dehydrogenase (acetylating) / methylmalonate-semialdehyde dehydrogenase: ABE85_19280, ABE85_22095.
  Glycerone phosphate => D-Glyceraldehyde 3-phosphate. D-Glyceraldehyde 3-phosphate <=> Glycerone phosphate (R01015, EC 5.3.1.1). Catalysed by triosephosphate isomerase (TIM): ABE85_10090.
  myo-Inositol 4-phosphate => myo-Inositol. myo-Inositol 4-phosphate + H2O <=> myo-Inositol + Orthophosphate (R01186, EC 3.1.3.25). Catalysed by myo-inositol-1(or 4)-monophosphatase: ABE85_03410, ABE85_14540.
  Phytic acid => D-myo-Inositol 1,2,4,5,6-pentakisphosphate. Phytic acid + H2O <=> D-myo-Inositol 1,2,4,5,6-pentakisphosphate + Orthophosphate (R03371, EC 3.1.3.8). Catalysed by 3-phytase: ABE85_21465.
